Oxidative phosphorylation in Urocolius indicus

Class: Energy metabolism. Proteins placed by automatic annotation (unreviewed entries).

Other members. Genes: Cox5a (UROIND_R11040, A0A852KAT4), Cox7c (UROIND_R01330, A0A852KMC8), Cox6a1 (UROIND_R09582, A0A852KN66), Cox7b (UROIND_R03070, A0A852KRM2), Cox4i1 (UROIND_R02455, A0A852L7D0)
